3-deoxy-D-manno-octulosonate biosynthesis in Lichenicoccus roseus

Class: Carbohydrate biosynthesis. Proteins placed by automatic annotation (unreviewed entries).

Sub-pathway: 3-deoxy-D-manno-octulosonate from D-ribulose 5-phosphate
Step 2 of 3: 3-deoxy-8-phosphooctulonate synthase (EC 2.5.1.55). Genes: kdsA (FE263_01340, A0A5R9J8F4)
  D-arabinose 5-phosphate + phosphoenolpyruvate + H2O = 3-deoxy-alpha-D-manno-2-octulosonate-8-phosphate + phosphate [RHEA:14053]
